Geraniol degradation in Mycobacterium heckeshornense
Subsystem of 110505.10 (emmamglass/ProbioticsAndWomensHealth), a genome-scale metabolic model of Mycobacterium heckeshornense. It holds 8 reactions and 59 genes.
The model file names no subsystems; reactions are grouped by the subsystem or pathway that their identifiers have in BiGG, VMH, KEGG or MetaCyc, so a group may be only a fragment of its pathway.
Identifiers like mxe:MYXE_35850 are KEGG genes, often of other species, which seem to stand in for this genome's matching genes.

reaction | equation | compartment | EC | gene rule | PMID
rxn07882_c: 3-hydroxy-5-methylhex-4-enoyl-CoA hydro-lyase | (2E)-5-Methylhexa-2,4-dienoyl-CoA + H2O <=> 3-Hydroxy-5-methylhex-4-enoyl-CoA | cytosol | 4.2.1.-, 4.2.1.17 | mxe:MYXE_35850 or mjd:JDM601_1421 or mxe:MYXE_14570 or mxe:MYXE_40510 or mxe:MYXE_06310 or mxe:MYXE_24720 or mxe:MYXE_17740 or mmi:MMAR_4758 or mxe:MYXE_08310 or mxe:MYXE_40160 or mxe:MYXE_02780 or mit:OCO_13830 or mye:AB431_14425 or pcay:FRD00_26440 or mxe:MYXE_32200 or mxe:MYXE_08660 or amd:AMED_3831 or mdr:MDOR_00150 or mxe:MYXE_17250 or mxe:MYXE_13660 or mxe:MYXE_12640 or afg:AFULGI_00007660 or mxe:MYXE_17290 or mcht:MCHIJ_42380 or mnv:MNVI_37670 or mxe:MYXE_13650 or mxe:MYXE_40140 or mxe:MYXE_46520 or mxe:MYXE_18290 or mnv:MNVI_30710 or mxe:MYXE_12040 or mxe:MYXE_30980 or fri:FraEuI1c_5280 or mxe:MYXE_05990 or stri:C7M71_000520 or mnv:MNVI_08950 or mxe:MYXE_08220 or mxe:MYXE_48230 or mxe:MYXE_16930 or sdf:ACG33_12435 or mmal:CKJ54_08380 or mxe:MYXE_09860 or mrh:MycrhN_6191 or mnv:MNVI_11650 | -
rxn07883_c: 3-hydroxy-5-methylhex-4-enoyl-CoA:NAD+ oxidoreductase | NAD + 3-Hydroxy-5-methylhex-4-enoyl-CoA <=> 5-Methyl-3-oxo-4-hexenoyl-CoA + NADH + H+ | cytosol | 1.1.1.35 | mnv:MNVI_08950 | -
rxn07884_c: 3-methylcrotonyl-CoA:acetyl-CoA C-acyltransferase | 5-Methyl-3-oxo-4-hexenoyl-CoA + CoA <=> Acetyl-CoA + Dimethylacryloyl-CoA | cytosol | 2.3.1.-, 2.3.1.16 | mxe:MYXE_07010 or mxe:MYXE_07780 or msa:Mycsm_04990 or mxe:MYXE_09880 or mxe:MYXE_10810 or mxe:MYXE_14500 or mdu:MDUV_19500 or mxe:MYXE_32120 | -
rxn07880_c: 7-methyl-3-oxo-6-octenoyl-CoA:acetyl-CoA C-acyltransferase | 7-Methyl-3-oxo-6-octenoyl-CoA + CoA <=> 5-Methylhex-4-enoyl-CoA + Acetyl-CoA | cytosol | 2.3.1.-, 2.3.1.16 | mxe:MYXE_07010 or mxe:MYXE_07780 or msa:Mycsm_04990 or mxe:MYXE_09880 or mxe:MYXE_10810 or mxe:MYXE_14500 or mdu:MDUV_19500 or mxe:MYXE_32120 | -
rxn07876_c: rxn07876 | (R)-(+)-Citronellal + H2O + NAD <=> Citronellate + NADH + 2 H+ | cytosol | 1.2.1.- | mxe:MYXE_08260 or req:REQ_15420 or mxe:MYXE_36680 or rey:O5Y_01955 | -
rxn07877_c: citronellyl-CoA ligase | Citronellate + ATP + CoA => Citronellyl-CoA + PPi + AMP + H+ | cytosol | 6.2.1.- | saln:SALB1_1781 or pfe:PSF113_4267 | -
rxn07885_c: rxn07885 | (S)-(-)-Citronellal + H2O + NAD <=> NADH + 2 H+ + Citronellate | cytosol | 1.2.1.- | mxe:MYXE_08260 or req:REQ_15420 or mxe:MYXE_36680 or rey:O5Y_01955 | -
rxn07879_c: 3-Hydroxy-3-(4-Methylpent-3-En-1-Yl)Glutaryl-Coa Acetate-Lyase (7-Methyl-3-Oxooct-6-Enoyl-Coa-Forming) | 3-Hydroxy-3-(4-methylpent-3-en-1-yl)glutaryl-CoA <=> 7-Methyl-3-oxo-6-octenoyl-CoA + Acetate | cytosol | 4.1.3.26, 4.1.3.4 | mxe:MYXE_35510 | -

Genes: mxe:MYXE_35850, mjd:JDM601_1421, mxe:MYXE_14570, mxe:MYXE_40510, mxe:MYXE_06310, mxe:MYXE_24720, mxe:MYXE_17740, mmi:MMAR_4758, mxe:MYXE_08310, mxe:MYXE_40160, mxe:MYXE_02780, mit:OCO_13830, mye:AB431_14425, pcay:FRD00_26440, mxe:MYXE_32200, mxe:MYXE_08660, amd:AMED_3831, mdr:MDOR_00150, mxe:MYXE_17250, mxe:MYXE_13660, mxe:MYXE_12640, afg:AFULGI_00007660, mxe:MYXE_17290, mcht:MCHIJ_42380, mnv:MNVI_37670, mxe:MYXE_13650, mxe:MYXE_40140, mxe:MYXE_46520, mxe:MYXE_18290, mnv:MNVI_30710, mxe:MYXE_12040, mxe:MYXE_30980, fri:FraEuI1c_5280, mxe:MYXE_05990, stri:C7M71_000520, mnv:MNVI_08950, mxe:MYXE_08220, mxe:MYXE_48230, mxe:MYXE_16930, sdf:ACG33_12435, mmal:CKJ54_08380, mxe:MYXE_09860, mrh:MycrhN_6191, mnv:MNVI_11650, mxe:MYXE_07010, mxe:MYXE_07780, msa:Mycsm_04990, mxe:MYXE_09880, mxe:MYXE_10810, mxe:MYXE_14500, mdu:MDUV_19500, mxe:MYXE_32120, saln:SALB1_1781, pfe:PSF113_4267, mxe:MYXE_08260, req:REQ_15420, mxe:MYXE_36680, rey:O5Y_01955, mxe:MYXE_35510